# Virion - Human immunodeficiency virus - Pongo pygmaeus (Bornean orangutan)
KEGG pathway ppyg03260
Organism: Pongo pygmaeus (Bornean orangutan) (Eukaryotes > Animals > Mammals > Primates)
The steps and any description are KEGG's general ones. This genome's genes are matched to them by orthology.
Class: Genetic Information Processing > Information processing in viruses

## Genes
CCR5 (129033933): C-C chemokine receptor type 5 [K04180]
CXCR4 (129031943): C-X-C chemokine receptor type 4 [K04189]
CD4 (129010352): T-cell surface glycoprotein CD4 [K06454]
129020370: CD209 antigen isoform X1 [K06563]
129020371: CD209 antigen-like protein 2 isoform X1 [K06563]
129020766: C-type lectin domain family 4 member M-like [K06563]
